Organism: Brachypodium distachyon
Source: MapMan bin assignment (PLAZA 5.0)

Bifunctional beta-D-xylosidase (5):
LOC100821178, LOC100835600, LOC100837928, LOC100843109, LOC100844814

Bifunctional beta-D-xylosidase (9):
- LOC100820868 (beta-D-xylosidase 4)
- LOC100823750 (beta-D-xylosidase 3)
- LOC100826267 (probable beta-D-xylosidase 2)
- LOC100826449 (probable beta-D-xylosidase 7)
- LOC100829091 (probable beta-D-xylosidase 2)
- LOC100834047 (probable beta-D-xylosidase 7)
- LOC100835575 (probable beta-D-xylosidase 7)
- LOC100836300 (probable beta-D-xylosidase 6)
- LOC100839124 (probable beta-D-xylosidase 7)

MapMan bin: Cell wall organisation > pectin > rhamnogalacturonan I > modification and degradation > alpha-L-arabinofuranosidase activities
Identifier: 21.3.2.2.4
Parent bin: Cell wall organisation > pectin > rhamnogalacturonan I > modification and degradation
Child terms with annotated genes: Cell wall organisation > pectin > rhamnogalacturonan I > modification and degradation > alpha-L-arabinofuranosidase activities > bifunctional alpha-L-arabinofuranosidase and beta-D-xylosidase (ASD) (5); Cell wall organisation > pectin > rhamnogalacturonan I > modification and degradation > alpha-L-arabinofuranosidase activities > bifunctional alpha-L-arabinofuranosidase and beta-D-xylosidase (BXL) (9)
